# beta-Alanine metabolism - Kaistella flava (ex Peng et al. 2021)
KEGG pathway kfa00410
Organism: Kaistella flava (ex Peng et al. 2021) (Prokaryotes > Bacteria > Bacteroidota > Kaistella)
Derived from the reference map by orthology, which does not show that the pathway is active here.
Only part of this genome's gene assignments is listed here.
Class: Metabolism > Metabolism of other amino acids

Reactions:
  beta-Alanine => Pantothenate. ATP + (R)-Pantoate + beta-Alanine <=> AMP + Diphosphate + Pantothenate (R02473, EC 6.3.2.1). Catalysed by pantoate--beta-alanine ligase: Q73A0000_15675.
  L-Aspartate => beta-Alanine. L-Aspartate <=> beta-Alanine + CO2 (R00489, EC 4.1.1.11). Catalysed by aspartate 1-decarboxylase: Q73A0000_00575.
  3-Aminopropanal => beta-Alanine. 3-Aminopropanal + NAD+ + H2O <=> beta-Alanine + NADH + H+ (R00904, EC 1.2.1.3). Catalysed by aldehyde dehydrogenase (NAD+): Q73A0000_06490, Q73A0000_15975.
  4-Aminobutyraldehyde => 4-Aminobutanoate. 4-Aminobutyraldehyde + NAD+ + H2O <=> 4-Aminobutanoate + NADH + H+ (R02549, EC 1.2.1.3). Catalysed by aldehyde dehydrogenase (NAD+): Q73A0000_06490, Q73A0000_15975.
